A KEGG organism pathway
Organism: Sphingopyxis granuli (Prokaryotes > Bacteria > Alphaproteobacteria > Sphingopyxis)
Derived from the reference map by orthology, which does not show that the pathway is active here.

## Reactions
* Daidzin => Daidzein. Daidzin + H2O <=> Daidzein + beta-D-Glucose (R13051, EC 3.2.1.21). Catalysed by beta-glucosidase: cbg-1 (SGRAN_1635); beta-glucosidase: SGRAN_4012.
* Genistin => Genistein. Genistin + H2O <=> Genistein + beta-D-Glucose (R13052, EC 3.2.1.21). Catalysed by beta-glucosidase: cbg-1; beta-glucosidase: SGRAN_4012.
* Isoquercitrin => Quercetin. Isoquercitrin + H2O <=> Quercetin + beta-D-Glucose (R13065, EC 3.2.1.21). Catalysed by beta-glucosidase: cbg-1; beta-glucosidase: SGRAN_4012.
* Naringenin 7-O-beta-D-glucoside => Naringenin. Naringenin 7-O-beta-D-glucoside + H2O <=> Naringenin + beta-D-Glucose (R13081, EC 3.2.1.21). Catalysed by beta-glucosidase: cbg-1; beta-glucosidase: SGRAN_4012.

The pathway described above: Degradation of flavonoids - Sphingopyxis granuli
KEGG pathway sgi00946
Class: Metabolism > Biosynthesis of other secondary metabolites

Flavonoids are polyphenolic compounds with the C6-C3-C6 skeleton structure. Natural flavonoids, including their O-glycoside and C-glycoside forms, are synthesized as plant secondary metabolites and thus ubiquitously found in foods of plant origin. Because of the potential health benefits of dietary flavonoids, there has been much interest in characterizing the involvement of gut microbiome and identifying key metabolites and their interactions. For example, equol metabolized from soy products is known to have estrogenic activity.
